# Lipid metabolism > lipid A biosynthesis > UDP-3-O-(3-hydroxymyristoyl)glucosamine N-acyltransferase (LpxD)

Organism: Triticum aestivum
Source: MapMan bin assignment (PLAZA 5.0)

Genes assigned to this bin (3):
- LOC123104858 (probable UDP-3-O-acylglucosamine N-acyltransferase 2, mitochondrial)
- LOC123113137 (probable UDP-3-O-acylglucosamine N-acyltransferase 2, mitochondrial)
- LOC123122662 (probable UDP-3-O-acylglucosamine N-acyltransferase 2, mitochondrial)

Identifier: 5.6.3
Parent bin: Lipid metabolism > lipid A biosynthesis
